Organism: Otus sunia. Proteins placed by automatic annotation (unreviewed entries).

Sub-pathway: succinyl-CoA from propanoyl-CoA
Step 1 of 3: propionyl-CoA carboxylase (EC 6.4.1.3). Genes: ENSOSUG00000011379.1 (A0A8C8BGE4)
  propanoyl-CoA + hydrogencarbonate + ATP = (S)-methylmalonyl-CoA + ADP + phosphate + H(+) [RHEA:23720]
  butanoyl-CoA + hydrogencarbonate + ATP = (2S)-ethylmalonyl-CoA + ADP + phosphate + H(+) [RHEA:59520]

Pathway: propanoyl-CoA degradation (metabolic intermediate metabolism) in Otus sunia.
